# RNA biosynthesis > RNA polymerase II-dependent transcription > pre-initiation complex > TATA box-binding protein (TBP) regulation

Organism: Galdieria sulphuraria
Source: MapMan bin assignment (Mercator4 X4, Ensembl Plants 39)

RNA biosynthesis > RNA polymerase II-dependent transcription > pre-initiation complex > TATA box-binding protein (TBP) regulation > NC2 regulator complex (2):
Gasu_15160, Gasu_58180

RNA biosynthesis > RNA polymerase II-dependent transcription > pre-initiation complex > TATA box-binding protein (TBP) regulation > TBP-associated factor (MOT1) (1):
- Gasu_10500 (chromatin remodeling complex / DNA-dep ATPase)

Identifier: 15.3.2.7
Parent bin: RNA biosynthesis > RNA polymerase II-dependent transcription > pre-initiation complex
Child terms with annotated genes: RNA biosynthesis > RNA polymerase II-dependent transcription > pre-initiation complex > TATA box-binding protein (TBP) regulation > NC2 regulator complex (2); RNA biosynthesis > RNA polymerase II-dependent transcription > pre-initiation complex > TATA box-binding protein (TBP) regulation > TBP-associated factor (MOT1) (1)
